L-tryptophan biosynthesis in Sporosarcina globispora

Class: Amino-acid biosynthesis. Proteins placed by automatic annotation (unreviewed entries).

Sub-pathway: L-tryptophan from chorismate
Step 1 of 5: anthranilate synthase (EC 4.1.3.27). Genes: trpE (AF332_12805, A0A0M0GDV6)
  chorismate + L-glutamine = anthranilate + pyruvate + L-glutamate + H(+) [RHEA:21732]
Step 2 of 5: anthranilate phosphoribosyltransferase (EC 2.4.2.18). Genes: trpD (AF332_12815, A0A0M0GD03)
  N-(5-phospho-beta-D-ribosyl)anthranilate + diphosphate = 5-phospho-alpha-D-ribose 1-diphosphate + anthranilate [RHEA:11768]
Step 3 of 5: phosphoribosylanthranilate isomerase (EC 5.3.1.24). Genes: trpF (AF332_12825, A0A0M0GCI5)
  N-(5-phospho-beta-D-ribosyl)anthranilate = 1-(2-carboxyphenylamino)-1-deoxy-D-ribulose 5-phosphate [RHEA:21540]
Step 4 of 5: indole-3-glycerol-phosphate synthase (EC 4.1.1.48). Genes: trpC (AF332_12820, A0A0M0GCQ2)
  1-(2-carboxyphenylamino)-1-deoxy-D-ribulose 5-phosphate + H(+) = (1S,2R)-1-C-(indol-3-yl)glycerol 3-phosphate + CO2 + H2O [RHEA:23476]
Step 5 of 5: tryptophan synthase (EC 4.2.1.20). Genes: trpA (AF332_12835, A0A0M0GDQ1), trpB (AF332_12830, A0A0M0GDW0)
  (1S,2R)-1-C-(indol-3-yl)glycerol 3-phosphate + L-serine = D-glyceraldehyde 3-phosphate + L-tryptophan + H2O [RHEA:10532]
